Clusters of the STRING functional association network
Organism: Brettanomyces bruxellensis

Sphingolipid metabolism: A0A3F2Y1C4, A0A3F2Y216, A0A3F2Y2Q7, A0A3F2Y2V6, A0A3F2Y4E3, A0A3F2Y546, A0A3F2Y564, A0A3F2Y664, A0A3F2Y6G8, A0A3F2Y784, A0A3F2Y8I6, A0A3F2Y933, A0A3F2Y9N9, A0A3F2Y9P6
Sphingolipid metabolism: A0A3F2Y216, A0A3F2Y2Q7, A0A3F2Y784, A0A3F2Y8I6, A0A3F2Y9N9
RHO GTPases Activate WASPs and WAVEs, and Actin cortical patch: A0A3F2XWH3, A0A3F2XWV6, A0A3F2XX54, A0A3F2XY73, A0A3F2XYN2, A0A3F2XZ92, A0A3F2Y0T3, A0A3F2Y1I2, A0A3F2Y218, A0A3F2Y3Z3, A0A3F2Y533, A0A3F2Y6E5, A0A3F2Y6W3, A0A3F2Y7P9, A0A3F2Y7V8, A0A3F2Y8Y7, A0A3F2Y9M5, A0A3F2Y9W4, A0A3F2YA18
RHO GTPases Activate WASPs and WAVEs, and Myosin: A0A3F2XWV6, A0A3F2XY73, A0A3F2XYN2, A0A3F2XZ92, A0A3F2Y1I2, A0A3F2Y218, A0A3F2Y3Z3, A0A3F2Y533, A0A3F2Y6E5, A0A3F2Y6W3, A0A3F2Y7V8, A0A3F2Y8Y7, A0A3F2Y9M5
Ceramide biosynthetic process, and Sphingolipid delta-4 desaturase activity: A0A3F2Y2V6, A0A3F2Y4E3, A0A3F2Y664, A0A3F2Y933, A0A3F2Y9P6
Mixed, incl. Thiamine metabolism, and Vitamin B6 metabolism: A0A3F2XWA9, A0A3F2XWL3, A0A3F2XX04, A0A3F2XXC8, BN3033_LOCUS50, A0A3F2XYQ1, A0A3F2XZ19, A0A3F2XZA1, A0A3F2XZH6, A0A3F2XZJ0, A0A3F2XZT6, A0A3F2Y009, A0A3F2Y050, A0A3F2Y0C3, A0A3F2Y0L5, A0A3F2Y0M1, PDX3, A0A3F2Y0W1, A0A3F2Y140, A0A3F2Y1B3, A0A3F2Y1K4, A0A3F2Y2I9, A0A3F2Y2Q4, A0A3F2Y2Q6, A0A3F2Y2R6, A0A3F2Y391, A0A3F2Y415, A0A3F2Y5I9, A0A3F2Y6Q7, A0A3F2Y733, A0A3F2Y766, A0A3F2Y7H3, A0A3F2Y7L1, A0A3F2Y7N8, A0A3F2Y810, A0A3F2Y818, A0A3F2Y852, A0A3F2Y8C2, A0A3F2Y8U7, A0A3F2Y9D1, A0A3F2Y9E7
Thiamine metabolism, and Vitamin B6 metabolism: A0A3F2XWA9, A0A3F2XX04, A0A3F2XXC8, BN3033_LOCUS50, A0A3F2XYQ1, A0A3F2XZH6, A0A3F2XZJ0, A0A3F2XZT6, A0A3F2Y0C3, A0A3F2Y0L5, PDX3, A0A3F2Y140, A0A3F2Y1K4, A0A3F2Y2Q4, A0A3F2Y2Q6, A0A3F2Y5I9, A0A3F2Y733, A0A3F2Y766, A0A3F2Y7H3, A0A3F2Y7L1, A0A3F2Y7N8, A0A3F2Y818, A0A3F2Y852, A0A3F2Y8C2, A0A3F2Y8U7, A0A3F2Y9D1
Vitamin B6 metabolism, and Thiamine metabolic process: A0A3F2XWA9, A0A3F2XZJ0, A0A3F2XZT6, A0A3F2Y0C3, A0A3F2Y0L5, PDX3, A0A3F2Y140, A0A3F2Y2Q4, A0A3F2Y2Q6, A0A3F2Y5I9, A0A3F2Y766, A0A3F2Y7H3, A0A3F2Y8C2, A0A3F2Y9D1
Vitamin B6 metabolism: A0A3F2XZJ0, A0A3F2XZT6, A0A3F2Y0C3, A0A3F2Y140, A0A3F2Y2Q4
Arp2/3 protein complex: A0A3F2XWV6, A0A3F2XYN2, A0A3F2Y1I2, A0A3F2Y3Z3, A0A3F2Y6W3, A0A3F2Y7V8, A0A3F2Y9M5
Thiamine metabolic process, and pfkB family carbohydrate kinase: A0A3F2Y0L5, A0A3F2Y5I9, A0A3F2Y766, A0A3F2Y8C2, A0A3F2Y9D1
Thiamine metabolism, and Riboflavin metabolism: A0A3F2XX04, A0A3F2XXC8, BN3033_LOCUS50, A0A3F2XYQ1, A0A3F2XZH6, A0A3F2Y1K4, A0A3F2Y733, A0A3F2Y7L1, A0A3F2Y7N8, A0A3F2Y818, A0A3F2Y852, A0A3F2Y8U7
Thiamine metabolism: A0A3F2XYQ1, A0A3F2XZH6, A0A3F2Y733, A0A3F2Y7N8, A0A3F2Y818, A0A3F2Y852, A0A3F2Y8U7
Acid phosphatase activity, and Alkaline phosphatase activity: A0A3F2XX04, A0A3F2XXC8, BN3033_LOCUS50, A0A3F2Y1K4, A0A3F2Y7L1
Mixed, incl. PA domain, and Aspirin ADME: A0A3F2XZ19, A0A3F2XZA1, A0A3F2Y009, A0A3F2Y0M1, A0A3F2Y0W1, A0A3F2Y2R6, A0A3F2Y391, A0A3F2Y415, A0A3F2Y6Q7, A0A3F2Y810, A0A3F2Y9E7
Mixed, incl. Peptidase family M28, and Aspirin ADME: A0A3F2XZ19, A0A3F2XZA1, A0A3F2Y009, A0A3F2Y391, A0A3F2Y810, A0A3F2Y9E7
Transferrin receptor-like dimerisation domain, and Lipid particle organization: A0A3F2Y0M1, A0A3F2Y0W1, A0A3F2Y2R6, A0A3F2Y415, A0A3F2Y6Q7
Inositol phosphate biosynthetic process, and Pyruvate dehydrogenase (acetyl-transferring) kinase activity: A0A3F2XX72, A0A3F2XZ36, A0A3F2Y0K2, A0A3F2Y1V1, A0A3F2Y258, A0A3F2Y3I5, A0A3F2Y4A1, A0A3F2Y6V6, A0A3F2Y7Q1, A0A3F2Y861, A0A3F2YA99
Pyruvate dehydrogenase (acetyl-transferring) kinase activity, and HAD superfamily: A0A3F2XZ36, A0A3F2Y1V1, A0A3F2Y258, A0A3F2Y4A1, A0A3F2Y861
Mixed, incl. Biosynthesis of unsaturated fatty acids, and Anchored component of membrane: A0A3F2XW65, A0A3F2XWM5, A0A3F2XWP5, A0A3F2XYA1, A0A3F2XYD2, A0A3F2XYM5, A0A3F2XYU8, A0A3F2XZ99, A0A3F2XZI9, A0A3F2XZS4, A0A3F2Y082, A0A3F2Y0D1, A0A3F2Y0J5, A0A3F2Y0L9, A0A3F2Y0N9, A0A3F2Y0U1, A0A3F2Y0V3, A0A3F2Y116, A0A3F2Y181, A0A3F2Y1S3, A0A3F2Y212, A0A3F2Y2P1, A0A3F2Y3L0, A0A3F2Y3N2, A0A3F2Y3T6, A0A3F2Y417, A0A3F2Y463, A0A3F2Y474, A0A3F2Y4E7, A0A3F2Y4P6, A0A3F2Y4X1, A0A3F2Y5I6, A0A3F2Y5L2, A0A3F2Y5N7, A0A3F2Y5Z4, A0A3F2Y685, A0A3F2Y6Y1, A0A3F2Y9C6, A0A3F2Y9M9, A0A3F2Y9X3
Mixed, incl. Biosynthesis of unsaturated fatty acids, and Anchored component of membrane: A0A3F2XW65, A0A3F2XWM5, A0A3F2XWP5, A0A3F2XYD2, A0A3F2XYM5, A0A3F2XYU8, A0A3F2XZ99, A0A3F2XZI9, A0A3F2XZS4, A0A3F2Y082, A0A3F2Y0D1, A0A3F2Y0J5, A0A3F2Y0L9, A0A3F2Y0U1, A0A3F2Y0V3, A0A3F2Y116, A0A3F2Y212, A0A3F2Y3L0, A0A3F2Y3N2, A0A3F2Y3T6, A0A3F2Y463, A0A3F2Y474, A0A3F2Y5I6, A0A3F2Y5L2, A0A3F2Y5N7, A0A3F2Y5Z4, A0A3F2Y685, A0A3F2Y9C6, A0A3F2Y9M9, A0A3F2Y9X3
Biosynthesis of unsaturated fatty acids, and Anchored component of membrane: A0A3F2XW65, A0A3F2XWM5, A0A3F2XWP5, A0A3F2XYD2, A0A3F2XYM5, A0A3F2XZ99, A0A3F2Y082, A0A3F2Y0D1, A0A3F2Y0L9, A0A3F2Y0U1, A0A3F2Y0V3, A0A3F2Y116, A0A3F2Y212, A0A3F2Y3L0, A0A3F2Y3N2, A0A3F2Y3T6, A0A3F2Y463, A0A3F2Y474, A0A3F2Y5I6, A0A3F2Y5N7, A0A3F2Y5Z4, A0A3F2Y685, A0A3F2Y9C6, A0A3F2Y9M9, A0A3F2Y9X3
Biosynthesis of unsaturated fatty acids: A0A3F2XW65, A0A3F2XWM5, A0A3F2XYD2, A0A3F2XYM5, A0A3F2XZ99, A0A3F2Y0V3, A0A3F2Y3T6, A0A3F2Y5I6, A0A3F2Y5Z4, A0A3F2Y685
Fatty acid desaturase, and Fatty acid elongation: A0A3F2XWM5, A0A3F2XYD2, A0A3F2XZ99, A0A3F2Y3T6, A0A3F2Y5I6
Anchored component of membrane, and 1,3-beta-D-glucan synthase complex: A0A3F2Y082, A0A3F2Y0D1, A0A3F2Y0U1, A0A3F2Y116, A0A3F2Y212, A0A3F2Y3N2, A0A3F2Y463, A0A3F2Y474, A0A3F2Y9M9, A0A3F2Y9X3
1,3-beta-D-glucan synthase complex, and Glucan exo-1,3-beta-glucosidase activity: A0A3F2Y0U1, A0A3F2Y212, A0A3F2Y3N2, A0A3F2Y9M9, A0A3F2Y9X3
Positive regulation of actin nucleation, and Myosin: A0A3F2XY73, A0A3F2XZ92, A0A3F2Y533, A0A3F2Y6E5, A0A3F2Y8Y7
Plasma-membrane choline transporter, and Urea transport: A0A3F2XYU8, A0A3F2XZI9, A0A3F2XZS4, A0A3F2Y0J5, A0A3F2Y5L2
Glutathione metabolic process: A0A3F2XYA1, A0A3F2Y0N9, A0A3F2Y181, A0A3F2Y1S3, A0A3F2Y2P1, A0A3F2Y417, A0A3F2Y4E7, A0A3F2Y4P6, A0A3F2Y4X1, A0A3F2Y6Y1
Glutathione synthesis and recycling: A0A3F2XYA1, A0A3F2Y181, A0A3F2Y1S3, A0A3F2Y417, A0A3F2Y4X1
Gluconeogenesis, and Ribonuclease P complex: A0A3F2XWH4, A0A3F2XXR0, A0A3F2XXT4, A0A3F2XYA9, A0A3F2XYU9, A0A3F2XZ71, A0A3F2XZE8, A0A3F2XZK0, A0A3F2Y048, A0A3F2Y0V2, A0A3F2Y1M8, A0A3F2Y1N2, A0A3F2Y241, A0A3F2Y286, A0A3F2Y2N6, A0A3F2Y321, A0A3F2Y3Y1, A0A3F2Y4C2, A0A3F2Y4E1, A0A3F2Y4G2, A0A3F2Y4L2, A0A3F2Y524, A0A3F2Y570, A0A3F2Y5D2, A0A3F2Y5M1, A0A3F2Y6M0, A0A3F2Y6X4, A0A3F2Y6Y2, A0A3F2Y721, A0A3F2Y7M2, A0A3F2Y8K2, A0A3F2YA78
Monobactam biosynthesis, and Biotin transport: A0A3F2XWH4, A0A3F2XXR0, A0A3F2XXT4, A0A3F2XYU9, A0A3F2XZE8, A0A3F2XZK0, A0A3F2Y0V2, A0A3F2Y321, A0A3F2Y3Y1, A0A3F2Y4C2, A0A3F2Y4E1, A0A3F2Y4L2, A0A3F2Y570, A0A3F2Y5D2, A0A3F2Y5M1, A0A3F2Y6M0, A0A3F2Y7M2, A0A3F2YA78
Monobactam biosynthesis, and Mitochondria-nucleus signaling pathway: A0A3F2XWH4, A0A3F2XXR0, A0A3F2XYU9, A0A3F2XZE8, A0A3F2XZK0, A0A3F2Y321, A0A3F2Y4L2, A0A3F2Y5D2, A0A3F2Y7M2, A0A3F2YA78
Mitochondria-nucleus signaling pathway, and Vitamin transport: A0A3F2XWH4, A0A3F2XXR0, A0A3F2XZK0, A0A3F2Y4L2, A0A3F2Y5D2
Mixed, incl. Major facilitator superfamily, and 2-oxoglutarate-dependent dioxygenase activity: A0A3F2XXT4, A0A3F2Y0V2, A0A3F2Y3Y1, A0A3F2Y4C2, A0A3F2Y5M1
Ribonuclease P complex, and MatE: A0A3F2XYA9, A0A3F2XZ71, A0A3F2Y1M8, A0A3F2Y1N2, A0A3F2Y241, A0A3F2Y286, A0A3F2Y2N6, A0A3F2Y4G2, A0A3F2Y524, A0A3F2Y6X4, A0A3F2Y6Y2, A0A3F2Y721
Intronic snoRNA processing: A0A3F2XYA9, A0A3F2Y1M8, A0A3F2Y241, A0A3F2Y286, A0A3F2Y524, A0A3F2Y6X4
MatE: A0A3F2XZ71, A0A3F2Y1N2, A0A3F2Y4G2, A0A3F2Y6Y2, A0A3F2Y721
Actin filament depolymerization, and Calponin homology domain: A0A3F2XWH3, A0A3F2XX54, A0A3F2Y0T3, A0A3F2Y7P9, A0A3F2Y9W4, A0A3F2YA18
Mixed, incl. tRNA threonylcarbamoyladenosine metabolic process, and tRNA 3-end processing: A0A3F2XWR5, A0A3F2XWS6, A0A3F2XYM0, A0A3F2XYP8, A0A3F2XZ76, A0A3F2XZA7, A0A3F2XZL9, A0A3F2Y041, A0A3F2Y148, A0A3F2Y1J8, A0A3F2Y1Z9, A0A3F2Y2X7, A0A3F2Y2Y3, A0A3F2Y300, A0A3F2Y3B1, A0A3F2Y3C6, A0A3F2Y431, A0A3F2Y4F5, A0A3F2Y503, A0A3F2Y522, A0A3F2Y592, A0A3F2Y5A8, A0A3F2Y5J9, KAE1, A0A3F2Y608, A0A3F2Y6F7, A0A3F2Y6N4, A0A3F2Y6Y4, A0A3F2Y792, A0A3F2Y7F4, A0A3F2Y811, A0A3F2Y862, ECM15, A0A3F2Y8V4, A0A3F2Y8X3, A0A3F2Y8X7, A0A3F2Y9J2, A0A3F2Y9K0, A0A3F2Y9V5
